D-alanine biosynthesis in Phaeodactylibacter xiamenensis

Class: Amino-acid biosynthesis. Proteins placed by automatic annotation (unreviewed entries).

Sub-pathway: D-alanine from L-alanine
Step 1 of 1: alanine racemase (EC 5.1.1.1). Genes: IX84_12155 (A0A098S9W9)
  L-alanine = D-alanine [RHEA:20249]
